# Arginine and proline metabolism - Thioclava nitratireducens
KEGG pathway thw00330
Organism: Thioclava nitratireducens (Prokaryotes > Bacteria > Alphaproteobacteria > Thioclava)
Genes are placed on KEGG's reference pathway by orthology. The organism may not use every step.
Class: Metabolism > Amino acid metabolism

## Proline biosynthesis, glutamate => proline (module M00015, complete in this genome)
(1) L-Glutamate => L-Glutamyl 5-phosphate. ATP + L-Glutamate <=> ADP + L-Glutamyl 5-phosphate (R00239, EC 2.7.2.11). Catalysed by glutamate 5-kinase: BMG03_13305.
(2) L-Glutamyl 5-phosphate => L-Glutamate 5-semialdehyde. L-Glutamate 5-semialdehyde + Orthophosphate + NADP+ <=> L-Glutamyl 5-phosphate + NADPH + H+ (R03313, EC 1.2.1.41). Catalysed by glutamate-5-semialdehyde dehydrogenase: BMG03_09705.
(3) L-Glutamate 5-semialdehyde <=> (S)-1-Pyrroline-5-carboxylate. L-Glutamate 5-semialdehyde <=> (S)-1-Pyrroline-5-carboxylate + H2O (R03314). Non-enzymatic.
(4) (S)-1-Pyrroline-5-carboxylate <=> L-Proline. L-Proline + NADP+ <=> (S)-1-Pyrroline-5-carboxylate + NADPH + H+ (R01251, EC 1.5.1.2). Catalysed by pyrroline-5-carboxylate reductase: BMG03_06805, BMG03_14885.

## Proline degradation, proline => glutamate (module M00970, complete in this genome)
(1) L-Proline => (S)-1-Pyrroline-5-carboxylate. L-Proline + Quinone <=> (S)-1-Pyrroline-5-carboxylate + Hydroquinone (R01253, EC 1.5.5.2). Catalysed by RHH-type transcriptional regulator, proline utilization regulon repressor / proline dehydrogenase / delta 1-pyrroline-5-carboxylate dehydrogenase: BMG03_11880.
(2) (S)-1-Pyrroline-5-carboxylate <=> L-Glutamate 5-semialdehyde. L-Glutamate 5-semialdehyde <=> (S)-1-Pyrroline-5-carboxylate + H2O (R03314). Non-enzymatic.
(3) L-Glutamate 5-semialdehyde => L-Glutamate. L-Glutamate 5-semialdehyde + NADP+ + H2O <=> L-Glutamate + NADPH + H+ (R13148, EC 1.2.1.88). Catalysed by RHH-type transcriptional regulator, proline utilization regulon repressor / proline dehydrogenase / delta 1-pyrroline-5-carboxylate dehydrogenase: BMG03_11880.

## GABA biosynthesis, prokaryotes, putrescine => GABA (module M00136, partly present)
(1) Putrescine => gamma-L-Glutamylputrescine. Reaction R07414. No gene is listed for this step.
(2) gamma-L-Glutamylputrescine => gamma-Glutamyl-gamma-aminobutyraldehyde. gamma-L-Glutamylputrescine + H2O + Oxygen <=> gamma-Glutamyl-gamma-aminobutyraldehyde + Ammonia + Hydrogen peroxide (R07415, EC 1.4.3.-). Catalysed by gamma-glutamylputrescine oxidase: BMG03_14405, BMG03_16465.
(3) gamma-Glutamyl-gamma-aminobutyraldehyde => 4-(L-gamma-Glutamylamino)butanoate. gamma-Glutamyl-gamma-aminobutyraldehyde + NAD+ + H2O <=> 4-(L-gamma-Glutamylamino)butanoate + NADH + H+ (R07417, EC 1.2.1.99). Catalysed by 4-(gamma-glutamylamino)butanal dehydrogenase: BMG03_15590. Alternatively: gamma-Glutamyl-gamma-aminobutyraldehyde + NADP+ + H2O <=> 4-(L-gamma-Glutamylamino)butanoate + NADPH + H+ (R07418, EC 1.2.1.99). Catalysed by 4-(gamma-glutamylamino)butanal dehydrogenase: BMG03_15590.
(4) 4-(L-gamma-Glutamylamino)butanoate => 4-Aminobutanoate. Reaction R07419. No gene is listed for this step.

## Polyamine biosynthesis, arginine => agmatine => putrescine => spermidine (module M00133, partly present)
(1) L-Arginine => Agmatine. L-Arginine <=> Agmatine + CO2 (R00566, EC 4.1.1.19). Catalysed by arginine decarboxylase: BMG03_14805.
(2) Agmatine => Putrescine. Agmatine + H2O <=> Putrescine + Urea (R01157, EC 3.5.3.11). Catalysed by agmatinase: BMG03_10125, BMG03_12385.
(3) New starting compound: S-Adenosyl-L-methionine => S-Adenosylmethioninamine. Reaction R00178. No gene is listed for this step.
(4) S-Adenosylmethioninamine + Putrescine => Spermidine. Reaction R01920. No gene is listed for this step.

## GABA biosynthesis, eukaryotes, putrescine => GABA (module M00135, partly present)
(1) Putrescine => N-Acetylputrescine. Reaction R01156. No gene is listed for this step.
(2) N-Acetylputrescine => N4-Acetylaminobutanal. N-Acetylputrescine + H2O + Oxygen <=> N4-Acetylaminobutanal + Ammonia + Hydrogen peroxide (R04025, EC 1.4.3.4). Catalysed by monoamine oxidase: BMG03_05790.
(3) N4-Acetylaminobutanal => 4-Acetamidobutanoate. N4-Acetylaminobutanal + NAD+ + H2O <=> 4-Acetamidobutanoate + NADH + H+ (R05050, EC 1.2.1.3). Catalysed by aldehyde dehydrogenase (NAD+): BMG03_02945, BMG03_07245, BMG03_14750, BMG03_18585.
(4) 4-Acetamidobutanoate => 4-Aminobutanoate. Reaction R01987. No gene is listed for this step.

## Further reactions
* (S)-1-Pyrroline-5-carboxylate <=> L-Proline. L-Proline + NAD+ <=> (S)-1-Pyrroline-5-carboxylate + NADH + H+ (R01248, EC 1.5.1.2). Catalysed by pyrroline-5-carboxylate reductase: BMG03_06805, BMG03_14885.
* L-Arginine => L-Ornithine. L-Arginine + H2O <=> L-Ornithine + Urea (R00551, EC 3.5.3.1). Catalysed by arginase: BMG03_14395.
* 4-Guanidinobutanoate <=> 4-Aminobutanoate. 4-Guanidinobutanoate + H2O <=> 4-Aminobutanoate + Urea (R01990, EC 3.5.3.7). Catalysed by guanidinobutyrase: BMG03_05810.
* Octopine => L-Arginine. Octopine + H2O + Acceptor <=> L-Arginine + Pyruvate + Reduced acceptor (R12707). Catalysed by octopine oxidase subunit A: BMG03_04980; octopine oxidase subunit B: BMG03_04970.
* 4-Aminobutyraldehyde => 4-Aminobutanoate. 4-Aminobutyraldehyde + NADP+ + H2O <=> 4-Aminobutanoate + NADPH + H+ (R01986, EC 1.2.1.3). Catalysed by aldehyde dehydrogenase (NAD+): BMG03_02945, BMG03_07245, BMG03_14750, BMG03_18585.
* 4-Aminobutyraldehyde => 4-Aminobutanoate. 4-Aminobutyraldehyde + NAD+ + H2O <=> 4-Aminobutanoate + NADH + H+ (R02549, EC 1.2.1.3). Catalysed by aldehyde dehydrogenase (NAD+): BMG03_02945, BMG03_07245, BMG03_14750, BMG03_18585.
* Carboxyspermidine => Spermidine. Carboxyspermidine <=> Spermidine + CO2 (R09081, EC 4.1.1.96). Catalysed by carboxynorspermidine decarboxylase: BMG03_01555.
* Creatine => Urea + Sarcosine. Creatine + H2O <=> Sarcosine + Urea (R01566, EC 3.5.3.3). Catalysed by creatinase: BMG03_09810.
* Creatinine <=> Creatine. Creatinine + H2O <=> Creatine (R01884, EC 3.5.2.10). Catalysed by creatinine amidohydrolase: BMG03_16945.
* N-Methylhydantoin <=> N-Carbamoylsarcosine. ATP + N-Methylhydantoin + 2 H2O <=> ADP + Orthophosphate + N-Carbamoylsarcosine (R03187, EC 3.5.2.14). Catalysed by N-methylhydantoinase A: BMG03_12665; N-methylhydantoinase B: BMG03_12660.
* L-Glutamate 5-semialdehyde => L-Glutamate. L-Glutamate 5-semialdehyde + NAD+ + H2O <=> L-Glutamate + NADH + H+ (R00245, EC 1.2.1.88). Catalysed by RHH-type transcriptional regulator, proline utilization regulon repressor / proline dehydrogenase / delta 1-pyrroline-5-carboxylate dehydrogenase: BMG03_11880.
* (S)-1-Pyrroline-5-carboxylate => L-Glutamate. (S)-1-Pyrroline-5-carboxylate + NAD+ + 2 H2O <=> L-Glutamate + NADH + H+ (R00707, EC 1.2.1.88). Catalysed by RHH-type transcriptional regulator, proline utilization regulon repressor / proline dehydrogenase / delta 1-pyrroline-5-carboxylate dehydrogenase: BMG03_11880.
* L-1-Pyrroline-3-hydroxy-5-carboxylate => Hydroxyproline. Hydroxyproline + NAD+ <=> L-1-Pyrroline-3-hydroxy-5-carboxylate + NADH + H+ (R03291, EC 1.5.1.2). Catalysed by pyrroline-5-carboxylate reductase: BMG03_06805, BMG03_14885.
* L-1-Pyrroline-3-hydroxy-5-carboxylate => Hydroxyproline. Hydroxyproline + NADP+ <=> L-1-Pyrroline-3-hydroxy-5-carboxylate + NADPH + H+ (R03293, EC 1.5.1.2). Catalysed by pyrroline-5-carboxylate reductase: BMG03_06805, BMG03_14885.
* L-4-Hydroxyglutamate semialdehyde => L-erythro-4-Hydroxyglutamate. L-erythro-4-Hydroxyglutamate + NADH + H+ <=> L-4-Hydroxyglutamate semialdehyde + NAD+ + H2O (R05051, EC 1.2.1.88). Catalysed by RHH-type transcriptional regulator, proline utilization regulon repressor / proline dehydrogenase / delta 1-pyrroline-5-carboxylate dehydrogenase: BMG03_11880.
* L-erythro-4-Hydroxyglutamate => (4R)-4-Hydroxy-2-oxoglutarate. L-erythro-4-Hydroxyglutamate + 2-Oxoglutarate <=> (4R)-4-Hydroxy-2-oxoglutarate + L-Glutamate (R05052, EC 2.6.1.1). Catalysed by aspartate aminotransferase: BMG03_14945; aspartate aminotransferase: BMG03_00240.
* L-erythro-4-Hydroxyglutamate => (4R)-4-Hydroxy-2-oxoglutarate. D-Aspartate + (4R)-4-Hydroxy-2-oxoglutarate <=> Oxaloacetate + L-erythro-4-Hydroxyglutamate (R05053, EC 2.6.1.21). Catalysed by D-alanine transaminase: BMG03_17115.
* L-1-Pyrroline-3-hydroxy-5-carboxylate => L-erythro-4-Hydroxyglutamate. L-1-Pyrroline-3-hydroxy-5-carboxylate + NAD+ + 2 H2O <=> L-erythro-4-Hydroxyglutamate + NADH + H+ (R04444, EC 1.2.1.88). Catalysed by RHH-type transcriptional regulator, proline utilization regulon repressor / proline dehydrogenase / delta 1-pyrroline-5-carboxylate dehydrogenase: BMG03_11880.
* L-1-Pyrroline-3-hydroxy-5-carboxylate => L-erythro-4-Hydroxyglutamate. L-1-Pyrroline-3-hydroxy-5-carboxylate + NADP+ + 2 H2O <=> L-erythro-4-Hydroxyglutamate + NADPH + H+ (R04445, EC 1.2.1.88). Catalysed by RHH-type transcriptional regulator, proline utilization regulon repressor / proline dehydrogenase / delta 1-pyrroline-5-carboxylate dehydrogenase: BMG03_11880.
* L-Ornithine <=> L-Proline. L-Ornithine <=> L-Proline + Ammonia (R00671, EC 4.3.1.12). Catalysed by ornithine cyclodeaminase: BMG03_14400.
* Peptide => L-Proline. Peptide + H2O <=> L-Proline + Peptide (R00135, EC 3.4.11.5). Catalysed by proline iminopeptidase: BMG03_01400.
* Carboxynorspermidine => Norspermidine. Carboxynorspermidine <=> Norspermidine + CO2 (R09082, EC 4.1.1.96). Catalysed by carboxynorspermidine decarboxylase: BMG03_01555.

## Compounds on the reference map, across all species
Peptide; S-Adenosyl-L-methionine; Pyruvate; L-Glutamate; Glyoxylate; L-Arginine; L-Ornithine; Urea; Putrescine; L-Proline; Agmatine; Sarcosine; p-Coumaroyl-CoA; Creatine; Spermidine; 4-Aminobutanoate; Feruloyl-CoA; 5-Aminopentanoate; N-Carbamoylputrescine; L-Aspartate 4-semialdehyde; Nitric oxide; 4-Aminobutyraldehyde; Guanidinoacetate; Spermine; D-Proline; Creatinine; Homocarnosine; 1,3-Diaminopropane; 4-Guanidinobutanoate; N-Carbamoylsarcosine; 5-Amino-2-oxopentanoic acid; S-Adenosylmethioninamine; Hydroxyproline; L-Glutamate 5-semialdehyde; N-Acetyl-L-glutamate 5-semialdehyde; Nopaline; Phosphocreatine; N-Methylhydantoin; 4-Guanidinobutanal; N-Acetylputrescine; 4-Acetamidobutanoate; 4-Guanidinobutanamide; Phosphoguanidinoacetate; L-Glutamyl 5-phosphate; N2-Succinyl-L-arginine; Norspermidine; N2-Succinyl-L-ornithine; 1-Pyrroline-2-carboxylate; 5-Guanidino-2-oxopentanoate; (S)-1-Pyrroline-5-carboxylate; Octopine; L-1-Pyrroline-3-hydroxy-5-carboxylate; trans-3-Hydroxy-L-proline; N-Succinyl-L-glutamate; N-Succinyl-L-glutamate 5-semialdehyde; N(omega)-Hydroxyarginine; N4-Acetylaminobutanal; L-4-Hydroxyglutamate semialdehyde; L-Arginine phosphate; (4R)-4-Hydroxy-2-oxoglutarate; L-erythro-4-Hydroxyglutamate; Feruloylputrescine; gamma-L-Glutamylputrescine; gamma-Glutamyl-gamma-aminobutyraldehyde; 4-(L-gamma-Glutamylamino)butanoate; Carboxyspermidine; Carboxynorspermidine; p-Coumaroylputrescine; cis-3-Hydroxy-L-proline

## Modules complete in this genome
* Proline biosynthesis, glutamate => proline (M00015)
* Proline degradation, proline => glutamate (M00970)

## Related pathways
* Citrate cycle (TCA cycle); Arginine biosynthesis; Alanine, aspartate and glutamate metabolism; Glycine, serine and threonine metabolism; Cysteine and methionine metabolism; Lysine degradation; beta-Alanine metabolism; D-Amino acid metabolism; Glutathione metabolism; Glyoxylate and dicarboxylate metabolism; Butanoate metabolism; Pantothenate and CoA biosynthesis
